Pathway: Ubiquinone and other terpenoid-quinone biosynthesis - Xanthomonas vesicatoria
KEGG pathway xve00130
Organism: Xanthomonas vesicatoria (Prokaryotes > Bacteria > other Gammaproteobacteria > Xanthomonas)
The steps and any description are KEGG's general ones. This genome's genes are matched to them by orthology.
Class: Metabolism > Metabolism of cofactors and vitamins

[Ubiquinone biosynthesis, prokaryotes, chorismate (+ polyprenyl-PP) => ubiquinol (module M00117, partly present)]
1) Chorismate <=> 4-Hydroxybenzoate. 4-Hydroxybenzoate + Pyruvate <=> Chorismate (R01302, EC 4.1.3.40). Catalysed by chorismate lyase / 3-hydroxybenzoate synthase: BJD12_11200.
2) 4-Hydroxybenzoate + all-trans-Polyprenyl diphosphate => 4-Hydroxy-3-polyprenylbenzoate. all-trans-Polyprenyl diphosphate + 4-Hydroxybenzoate <=> 4-Hydroxy-3-polyprenylbenzoate + Diphosphate (R05000, EC 2.5.1.39). Catalysed by 4-hydroxybenzoate polyprenyltransferase: BJD12_14685.
3) 4-Hydroxy-3-polyprenylbenzoate => 2-Polyprenylphenol. Reaction R04985. No gene is listed for this step.
4) 2-Polyprenylphenol => 2-Polyprenyl-6-hydroxyphenol. Reaction R08768. No gene is listed for this step.
5) 2-Polyprenyl-6-hydroxyphenol => 2-Polyprenyl-6-methoxyphenol. 2-Polyprenyl-6-hydroxyphenol + S-Adenosyl-L-methionine <=> 2-Polyprenyl-6-methoxyphenol + S-Adenosyl-L-homocysteine (R08769, EC 2.1.1.222). Catalysed by 2-polyprenyl-6-hydroxyphenyl methylase / 3-demethylubiquinone-9 3-methyltransferase: BJD12_02920.
6) 2-Polyprenyl-6-methoxyphenol => 2-Methoxy-6-all-trans-polyprenyl-1,4-benzoquinol. 2-Polyprenyl-6-methoxyphenol + Oxygen <=> 2-Methoxy-6-all-trans-polyprenyl-1,4-benzoquinol + H2O (R12658, EC 1.14.13.-). Catalysed by 2-octaprenyl-6-methoxyphenol hydroxylase: BJD12_17275.
7) 2-Methoxy-6-all-trans-polyprenyl-1,4-benzoquinol => 5-Methoxy-2-methyl-3-(all-trans-polyprenyl)benzene-1,4-diol. S-Adenosyl-L-methionine + 2-Methoxy-6-all-trans-polyprenyl-1,4-benzoquinol <=> S-Adenosyl-L-homocysteine + 5-Methoxy-2-methyl-3-(all-trans-polyprenyl)benzene-1,4-diol (R09737, EC 2.1.1.201). Catalysed by demethylmenaquinone methyltransferase / 2-methoxy-6-polyprenyl-1,4-benzoquinol methylase: BJD12_16065.
8) 5-Methoxy-2-methyl-3-(all-trans-polyprenyl)benzene-1,4-diol => 3-Demethylubiquinol. 5-Methoxy-2-methyl-3-(all-trans-polyprenyl)benzene-1,4-diol + Reduced acceptor + Oxygen <=> 3-Demethylubiquinol + Acceptor + H2O (R12067, EC 1.14.99.60). Catalysed by 3-demethoxyubiquinol 3-hydroxylase: BJD12_17280; 3-demethoxyubiquinol 3-hydroxylase: BJD12_15080.
9) 3-Demethylubiquinol => Ubiquinol. S-Adenosyl-L-methionine + 3-Demethylubiquinol <=> S-Adenosyl-L-homocysteine + Ubiquinol (R12657, EC 2.1.1.64). Catalysed by 2-polyprenyl-6-hydroxyphenyl methylase / 3-demethylubiquinone-9 3-methyltransferase: BJD12_02920.

[Further reactions]
  1,4-Dihydroxy-2-naphthoyl-CoA => 1,4-Dihydroxy-2-naphthoate. 1,4-Dihydroxy-2-naphthoyl-CoA + H2O <=> 1,4-Dihydroxy-2-naphthoate + CoA (R07262, EC 3.1.2.28). Catalysed by 1,4-dihydroxy-2-naphthoyl-CoA hydrolase: BJD12_13550.
  Demethylmenaquinol => Menaquinol. Demethylmenaquinol + S-Adenosyl-L-methionine <=> Menaquinol + S-Adenosyl-L-homocysteine (R09736, EC 2.1.1.163). Catalysed by demethylmenaquinone methyltransferase / 2-methoxy-6-polyprenyl-1,4-benzoquinol methylase: BJD12_16065.
  Phylloquinone => Phylloquinol. Phylloquinone + NADH + H+ <=> Phylloquinol + NAD+ (R03816, EC 1.6.5.2). Catalysed by NAD(P)H dehydrogenase (quinone): BJD12_12880; NAD(P)H dehydrogenase (quinone): BJD12_09450, BJD12_17590; NAD(P)H dehydrogenase (quinone): BJD12_14340.
  Links 2-Polyprenyl-3-methyl-6-methoxy-1,4-benzoquinone and 2-Polyprenyl-3-methyl-5-hydroxy-6-methoxy-1,4-benzoquinone. 2-Polyprenyl-3-methyl-6-methoxy-1,4-benzoquinone + Reduced acceptor + Oxygen <=> 2-Polyprenyl-3-methyl-5-hydroxy-6-methoxy-1,4-benzoquinone + Acceptor + H2O (R08775, EC 1.14.13.-). Catalysed by 3-demethoxyubiquinol 3-hydroxylase: BJD12_17280; 3-demethoxyubiquinol 3-hydroxylase: BJD12_15080.
  Menaquinone => Menaquinol. Menaquinone + H+ + NADH <=> Menaquinol + NAD+ (R02964, EC 1.6.5.2). Catalysed by NAD(P)H dehydrogenase (quinone): BJD12_12880; NAD(P)H dehydrogenase (quinone): BJD12_09450, BJD12_17590; NAD(P)H dehydrogenase (quinone): BJD12_14340.
  3-(4-Hydroxyphenyl)pyruvate => Homogentisate. 3-(4-Hydroxyphenyl)pyruvate + Oxygen <=> Homogentisate + CO2 (R02521, EC 1.13.11.27). Catalysed by 4-hydroxyphenylpyruvate dioxygenase: BJD12_14910.
  2-Polyprenyl-6-methoxyphenol + Oxygen <=> 2-Polyprenyl-6-methoxy-1,4-benzoquinone + H2O (R08773, EC 1.14.13.-). Catalysed by 2-octaprenyl-6-methoxyphenol hydroxylase: BJD12_17275.
  2-Polyprenyl-6-methoxy-1,4-benzoquinone + S-Adenosyl-L-methionine <=> 2-Polyprenyl-3-methyl-6-methoxy-1,4-benzoquinone + S-Adenosyl-L-homocysteine (R08774). Catalysed by demethylmenaquinone methyltransferase / 2-methoxy-6-polyprenyl-1,4-benzoquinol methylase: BJD12_16065.
